Organism: Granulicella arctica. Proteins placed by automatic annotation (unreviewed entries).

Member: 3-deoxy-8-phosphooctulonate synthase (EC 2.5.1.55). Genes: kdsA (HDF17_003368, A0A7Y9PL39)
  D-arabinose 5-phosphate + phosphoenolpyruvate + H2O = 3-deoxy-alpha-D-manno-2-octulosonate-8-phosphate + phosphate [RHEA:14053]

Pathway: lipopolysaccharide biosynthesis (bacterial outer membrane biogenesis) in Granulicella arctica.
